A KEGG organism pathway
Organism: Petroclostridium sp. X23 (Prokaryotes > Bacteria > Clostridia > Petroclostridium)
Projected from a reference pathway through KEGG orthologs, so not all of it need apply to this organism.

[Reactions]
* L-Tyrosine <=> 3-(4-Hydroxyphenyl)pyruvate. L-Tyrosine + 2-Oxoglutarate <=> 3-(4-Hydroxyphenyl)pyruvate + L-Glutamate (R00734, EC 2.6.1.1, 2.6.1.9). Catalysed by aspartate aminotransferase: QKW49_01290, QKW49_24230; histidinol-phosphate aminotransferase: hisC (QKW49_13630).
* Prephenate => 3-(4-Hydroxyphenyl)pyruvate. Prephenate + NAD+ <=> 3-(4-Hydroxyphenyl)pyruvate + CO2 + NADH + H+ (R01728, EC 1.3.1.12). Catalysed by prephenate dehydrogenase: QKW49_13640.

Name of this pathway: Novobiocin biosynthesis - Petroclostridium sp. X23
KEGG pathway petr00401
Class: Metabolism > Biosynthesis of other secondary metabolites
